A KEGG organism pathway
Organism: Enterococcus saccharolyticus (Prokaryotes > Bacteria > Bacilli > Enterococcus)
Genes are placed on KEGG's reference pathway by orthology. The organism may not use every step.
Only part of this genome's gene assignments is listed here.

[Reaction sequence 1 (genes listed for only part of it)]
1) D-Glucose 1-phosphate => dTDP-glucose. Reaction R02328.
2) dTDP-glucose => dTDP-4-oxo-6-deoxy-D-glucose. dTDP-glucose <=> dTDP-4-oxo-6-deoxy-D-glucose + H2O (R06513, EC 4.2.1.46). Catalysed by dTDP-glucose 4,6-dehydratase: rfbB (ACMHDP_12015), rfbB (ACMHDP_12085).
3) dTDP-4-oxo-6-deoxy-D-glucose => dTDP-4-dehydro-beta-L-rhamnose. Reaction R06514.
4) dTDP-4-dehydro-beta-L-rhamnose => dTDP-L-rhamnose. dTDP-L-rhamnose + NADP+ <=> dTDP-4-dehydro-beta-L-rhamnose + NADPH + H+ (R02777, EC 1.1.1.133). Catalysed by dTDP-4-dehydrorhamnose reductase: rfbD (ACMHDP_12020).

Name of this pathway: Polyketide sugar unit biosynthesis - Enterococcus saccharolyticus
KEGG pathway esy00523
Class: Metabolism > Metabolism of terpenoids and polyketides

[Modules complete in this genome]
  dTDP-L-Rha biosynthesis, Glc-1P => dTDP-L-Rha (M00793)
